FANhyb_icon00005019_a.1.g00001.1 targets
Fragaria x ananassa, PlantRegMap

Method: promoter scan with the factor's binding motif, no further support

Genes with the motif in their promoter (479):
FANhyb_icon00000191_a.1.g00001.1, FANhyb_icon00000246_a.1.g00001.1, FANhyb_icon00000397_a.1.g00001.1, FANhyb_icon00000610_a.1.g00001.1, FANhyb_icon00000622_a.1.g00001.1, FANhyb_icon00000709_a.1.g00001.1, FANhyb_icon00000814_a.1.g00001.1, FANhyb_icon00000839_a.1.g00001.1, FANhyb_icon00000901_a.1.g00001.1, FANhyb_icon00000944_a.1.g00001.1, FANhyb_icon00001125_a.1.g00001.1, FANhyb_icon00001330_a.1.g00001.1, FANhyb_icon00001336_a.1.g00002.1, FANhyb_icon00001341_a.1.g00001.1, FANhyb_icon00001349_a.1.g00001.1, FANhyb_icon00001662_a.1.g00001.1, FANhyb_icon00001746_a.1.g00001.1, FANhyb_icon00001799_a.1.g00001.1, FANhyb_icon00001912_a.1.g00001.1, FANhyb_icon00002152_a.1.g00001.1, FANhyb_icon00002600_a.1.g00001.1, FANhyb_icon00002913_a.1.g00001.1, FANhyb_icon00003071_a.1.g00001.1, FANhyb_icon00003072_a.1.g00001.1, FANhyb_icon00003201_a.1.g00001.1,
FANhyb_icon00003201_a.1.g00002.1, FANhyb_icon00003354_a.1.g00001.1, FANhyb_icon00003415_a.1.g00001.1, FANhyb_icon00003545_a.1.g00001.1, FANhyb_icon00003548_a.1.g00001.1, FANhyb_icon00003875_a.1.g00001.1, FANhyb_icon00004051_a.1.g00001.1, FANhyb_icon00004052_a.1.g00001.1, FANhyb_icon00004071_a.1.g00001.1, FANhyb_icon00004164_a.1.g00001.1, FANhyb_icon00004641_a.1.g00001.1, FANhyb_icon00004693_a.1.g00001.1, FANhyb_icon00005794_a.1.g00001.1, FANhyb_icon00006811_a.1.g00001.1, FANhyb_icon00007761_a.1.g00001.1, FANhyb_icon00008102_a.1.g00001.1, FANhyb_icon00008271_a.1.g00001.1, FANhyb_icon00008467_a.1.g00001.1, FANhyb_icon00008750_a.1.g00001.1, FANhyb_icon00009421_a.1.g00001.1, FANhyb_icon00009844_a.1.g00001.1, FANhyb_icon00009859_a.1.g00001.1, FANhyb_icon00010227_a.1.g00001.1, FANhyb_icon00010309_a.1.g00001.1, FANhyb_icon00010517_a.1.g00001.1,
FANhyb_icon00010537_a.1.g00001.1, FANhyb_icon00010582_a.1.g00001.1, FANhyb_icon00010864_a.1.g00001.1, FANhyb_icon00011558_a.1.g00001.1, FANhyb_icon00011645_a.1.g00001.1, FANhyb_icon00011675_a.1.g00001.1, FANhyb_icon00011678_a.1.g00001.1, FANhyb_icon00011945_a.1.g00001.1, FANhyb_icon00012082_a.1.g00001.1, FANhyb_icon00012141_a.1.g00001.1, FANhyb_icon00012664_a.1.g00001.1, FANhyb_icon00012693_a.1.g00001.1, FANhyb_icon00013222_a.1.g00001.1, FANhyb_icon00013599_a.1.g00001.1, FANhyb_icon00013879_a.1.g00001.1, FANhyb_icon00014051_a.1.g00001.1, FANhyb_icon00014159_a.1.g00001.1, FANhyb_icon00014357_a.1.g00001.1, FANhyb_icon00014574_a.1.g00001.1, FANhyb_icon00014667_a.1.g00001.1, FANhyb_icon00015339_a.1.g00001.1, FANhyb_icon00015669_a.1.g00001.1, FANhyb_icon00015851_a.1.g00001.1, FANhyb_icon00016048_a.1.g00001.1, FANhyb_icon00016512_a.1.g00001.1,
FANhyb_icon00016623_a.1.g00001.1, FANhyb_icon00016892_a.1.g00001.1, FANhyb_icon00016916_a.1.g00001.1, FANhyb_icon00017015_a.1.g00001.1, FANhyb_icon00017728_a.1.g00001.1, FANhyb_icon00018379_a.1.g00001.1, FANhyb_icon00020048_a.1.g00001.1, FANhyb_icon00020114_a.1.g00001.1, FANhyb_icon00021189_a.1.g00001.1, FANhyb_icon00021273_a.1.g00001.1, FANhyb_icon00021315_a.1.g00001.1, FANhyb_icon00021449_a.1.g00001.1, FANhyb_icon00021537_a.1.g00001.1, FANhyb_icon00021592_a.1.g00001.1, FANhyb_icon00021730_a.1.g00001.1, FANhyb_icon00022687_a.1.g00001.1, FANhyb_icon00022846_a.1.g00001.1, FANhyb_icon00022873_a.1.g00001.1, FANhyb_icon00022988_a.1.g00001.1, FANhyb_icon00023505_a.1.g00001.1, FANhyb_icon00023819_a.1.g00001.1, FANhyb_icon00023930_a.1.g00001.1, FANhyb_icon00024430_a.1.g00001.1, FANhyb_icon00026039_a.1.g00001.1, FANhyb_icon00026252_a.1.g00001.1,
FANhyb_icon00028060_a.1.g00001.1, FANhyb_icon00028225_a.1.g00001.1, FANhyb_icon00029320_a.1.g00001.1, FANhyb_icon00030205_a.1.g00001.1, FANhyb_icon00031546_a.1.g00001.1, FANhyb_icon00031642_a.1.g00001.1, FANhyb_icon00031913_a.1.g00001.1, FANhyb_icon00032202_a.1.g00001.1, FANhyb_icon00032673_a.1.g00001.1, FANhyb_icon00032835_a.1.g00001.1, FANhyb_icon00033651_a.1.g00001.1, FANhyb_icon00034549_a.1.g00001.1, FANhyb_icon00036323_a.1.g00001.1, FANhyb_icon00037101_a.1.g00001.1, FANhyb_icon00038019_a.1.g00001.1, FANhyb_icon00038233_a.1.g00001.1, FANhyb_icon00038318_a.1.g00001.1, FANhyb_icon00040986_a.1.g00001.1, FANhyb_icon00043014_a.1.g00001.1, FANhyb_icon00044342_a.1.g00001.1, FANhyb_icon00044898_a.1.g00001.1, FANhyb_icon00048168_a.1.g00001.1, FANhyb_icon00050619_a.1.g00001.1, FANhyb_icon00051294_a.1.g00001.1, FANhyb_icon00052740_a.1.g00001.1,
FANhyb_icon00053704_a.1.g00001.1, FANhyb_icon00054171_a.1.g00001.1, FANhyb_icon00054503_a.1.g00001.1, FANhyb_icon00055631_a.1.g00001.1, FANhyb_icon00058331_a.1.g00001.1, FANhyb_icon00062800_a.1.g00001.1, FANhyb_icon00064920_a.1.g00001.1, FANhyb_icon13766547_s.1.g00001.1, FANhyb_icon13931131_s.1.g00001.1, FANhyb_icon14692589_r.1.g00001.1, FANhyb_icon15498764_r.1.g00001.1, FANhyb_icon15508538_o.1.g00001.1, FANhyb_icon15740896_o.1.g00001.1, FANhyb_icon15928036_s.1.g00001.1, FANhyb_icon17299136_o.1.g00001.1, FANhyb_icon17670117_s.1.g00002.1, FANhyb_icon17777041_o.1.g00001.1, FANhyb_icon17864239_o.1.g00001.1, FANhyb_icon18127235_s.1.g00001.1, FANhyb_icon18196997_s.1.g00001.1, FANhyb_icon18261623_o.1.g00001.1, FANhyb_icon18265803_s.1.g00001.1, FANhyb_icon18320031_o.1.g00001.1, FANhyb_icon18375509_o.1.g00001.1, FANhyb_icon18402639_o.1.g00001.1,
FANhyb_icon18430831_s.1.g00001.1, FANhyb_icon18450875_o.1.g00001.1, FANhyb_icon18466859_o.1.g00001.1, FANhyb_icon18600823_s.1.g00001.1, FANhyb_icon18683559_s.1.g00001.1, FANhyb_icon18684513_s.1.g00001.1, FANhyb_icon18733453_o.1.g00001.1, FANhyb_icon18734897_o.1.g00001.1, FANhyb_icon18799169_o.1.g00002.1, FANhyb_icon19169355_s.1.g00001.1, FANhyb_icon19182953_s.1.g00001.1, FANhyb_icon19310313_s.1.g00001.1, FANhyb_icon19323033_o.1.g00001.1, FANhyb_icon19377063_s.1.g00001.1, FANhyb_icon19399349_s.1.g00001.1, FANhyb_icon19459271_s.1.g00001.1, FANhyb_icon19501369_s.1.g00001.1, FANhyb_icon19511043_s.1.g00001.1, FANhyb_icon19653901_s.1.g00001.1, FANhyb_icon19743693_s.1.g00001.1, FANhyb_icon19754489_s.1.g00001.1, FANhyb_icon19854715_s.1.g00001.1, FANhyb_icon19874727_s.1.g00001.1, FANhyb_icon19971467_s.1.g00001.1, FANhyb_icon19993837_s.1.g00001.1,
FANhyb_icon20490401_s.1.g00001.1, FANhyb_icon20555326_s.1.g00001.1, FANhyb_icon20706604_s.1.g00001.1, FANhyb_iscf00029388_s.1.g00001.1, FANhyb_iscf00333255_s.1.g00001.1, FANhyb_iscf00347930_s.1.g00001.1, FANhyb_iscf00351964_s.1.g00001.1, FANhyb_iscf00356451_2_s.1.g00001.1, FANhyb_rscf00000003.1.g00024.1, FANhyb_rscf00000003.1.g00046.1, FANhyb_rscf00000004.1.g00036.1, FANhyb_rscf00000005.1.g00013.1, FANhyb_rscf00000006.1.g00023.1, FANhyb_rscf00000009.1.g00003.1, FANhyb_rscf00000009.1.g00010.1, FANhyb_rscf00000009.1.g00013.1, FANhyb_rscf00000016.1.g00028.1, FANhyb_rscf00000016.1.g00029.1, FANhyb_rscf00000016.1.g00030.1, FANhyb_rscf00000017.1.g00034.1, FANhyb_rscf00000017.1.g00035.1, FANhyb_rscf00000020.1.g00012.1, FANhyb_rscf00000021.1.g00016.1, FANhyb_rscf00000021.1.g00029.1, FANhyb_rscf00000021.1.g00033.1,
FANhyb_rscf00000022.1.g00020.1, FANhyb_rscf00000025.1.g00009.1, FANhyb_rscf00000026.1.g00021.1, FANhyb_rscf00000027.1.g00032.1, FANhyb_rscf00000030.1.g00007.1, FANhyb_rscf00000031.1.g00012.1, FANhyb_rscf00000034.1.g00030.1, FANhyb_rscf00000036.1.g00006.1, FANhyb_rscf00000036.1.g00008.1, FANhyb_rscf00000036.1.g00020.1, FANhyb_rscf00000036.1.g00021.1, FANhyb_rscf00000037.1.g00008.1, FANhyb_rscf00000039.1.g00016.1, FANhyb_rscf00000045.1.g00015.1, FANhyb_rscf00000050.1.g00014.1, FANhyb_rscf00000051.1.g00017.1, FANhyb_rscf00000053.1.g00028.1, FANhyb_rscf00000062.1.g00005.1, FANhyb_rscf00000062.1.g00010.1, FANhyb_rscf00000063.1.g00007.1, FANhyb_rscf00000063.1.g00022.1, FANhyb_rscf00000065.1.g00022.1, FANhyb_rscf00000066.1.g00006.1, FANhyb_rscf00000066.1.g00018.1, FANhyb_rscf00000067.1.g00018.1,
FANhyb_rscf00000070.1.g00021.1, FANhyb_rscf00000071.1.g00008.1, FANhyb_rscf00000073.1.g00002.1, FANhyb_rscf00000073.1.g00003.1, FANhyb_rscf00000073.1.g00004.1, FANhyb_rscf00000073.1.g00014.1, FANhyb_rscf00000073.1.g00017.1, FANhyb_rscf00000078.1.g00008.1, FANhyb_rscf00000081.1.g00019.1, FANhyb_rscf00000094.1.g00016.1, FANhyb_rscf00000097.1.g00003.1, FANhyb_rscf00000097.1.g00011.1, FANhyb_rscf00000097.1.g00017.1, FANhyb_rscf00000097.1.g00018.1, FANhyb_rscf00000098.1.g00004.1, FANhyb_rscf00000100.1.g00012.1, FANhyb_rscf00000106.1.g00004.1, FANhyb_rscf00000106.1.g00022.1, FANhyb_rscf00000106.1.g00023.1, FANhyb_rscf00000109.1.g00001.1, FANhyb_rscf00000109.1.g00011.1, FANhyb_rscf00000113.1.g00021.1, FANhyb_rscf00000119.1.g00009.1, FANhyb_rscf00000121.1.g00004.1, FANhyb_rscf00000122.1.g00016.1,
FANhyb_rscf00000126.1.g00001.1, FANhyb_rscf00000128.1.g00008.1, FANhyb_rscf00000129.1.g00009.1, FANhyb_rscf00000129.1.g00023.1, FANhyb_rscf00000142.1.g00008.1, FANhyb_rscf00000142.1.g00019.1, FANhyb_rscf00000142.1.g00020.1, FANhyb_rscf00000147.1.g00007.1, FANhyb_rscf00000148.1.g00005.1, FANhyb_rscf00000148.1.g00006.1, FANhyb_rscf00000151.1.g00006.1, FANhyb_rscf00000151.1.g00018.1, FANhyb_rscf00000154.1.g00013.1, FANhyb_rscf00000157.1.g00016.1, FANhyb_rscf00000171.1.g00002.1, FANhyb_rscf00000176.1.g00001.1, FANhyb_rscf00000176.1.g00007.1, FANhyb_rscf00000178.1.g00013.1, FANhyb_rscf00000186.1.g00012.1, FANhyb_rscf00000187.1.g00004.1, FANhyb_rscf00000187.1.g00014.1, FANhyb_rscf00000194.1.g00008.1, FANhyb_rscf00000198.1.g00001.1, FANhyb_rscf00000200.1.g00006.1, FANhyb_rscf00000202.1.g00010.1,
FANhyb_rscf00000204.1.g00007.1, FANhyb_rscf00000211.1.g00008.1, FANhyb_rscf00000212.1.g00013.1, FANhyb_rscf00000212.1.g00014.1, FANhyb_rscf00000212.1.g00023.1, FANhyb_rscf00000214.1.g00016.1, FANhyb_rscf00000217.1.g00008.1, FANhyb_rscf00000218.1.g00005.1, FANhyb_rscf00000219.1.g00007.1, FANhyb_rscf00000219.1.g00017.1, FANhyb_rscf00000225.1.g00001.1, FANhyb_rscf00000225.1.g00009.1, FANhyb_rscf00000231.1.g00002.1, FANhyb_rscf00000234.1.g00010.1, FANhyb_rscf00000249.1.g00007.1, FANhyb_rscf00000256.1.g00003.1, FANhyb_rscf00000256.1.g00011.1, FANhyb_rscf00000267.1.g00008.1, FANhyb_rscf00000282.1.g00007.1, FANhyb_rscf00000295.1.g00007.1, FANhyb_rscf00000297.1.g00004.1, FANhyb_rscf00000300.1.g00002.1, FANhyb_rscf00000300.1.g00003.1, FANhyb_rscf00000300.1.g00014.1, FANhyb_rscf00000301.1.g00011.1,
FANhyb_rscf00000318.1.g00013.1, FANhyb_rscf00000320.1.g00011.1, FANhyb_rscf00000327.1.g00006.1, FANhyb_rscf00000333.1.g00008.1, FANhyb_rscf00000334.1.g00004.1, FANhyb_rscf00000346.1.g00005.1, FANhyb_rscf00000363.1.g00002.1, FANhyb_rscf00000374.1.g00007.1, FANhyb_rscf00000378.1.g00002.1, FANhyb_rscf00000379.1.g00002.1, FANhyb_rscf00000382.1.g00011.1, FANhyb_rscf00000383.1.g00001.1, FANhyb_rscf00000385.1.g00002.1, FANhyb_rscf00000395.1.g00001.1, FANhyb_rscf00000396.1.g00007.1, FANhyb_rscf00000396.1.g00008.1, FANhyb_rscf00000401.1.g00008.1, FANhyb_rscf00000417.1.g00007.1, FANhyb_rscf00000418.1.g00012.1, FANhyb_rscf00000423.1.g00009.1, FANhyb_rscf00000426.1.g00006.1, FANhyb_rscf00000436.1.g00002.1, FANhyb_rscf00000437.1.g00001.1, FANhyb_rscf00000447.1.g00001.1, FANhyb_rscf00000447.1.g00006.1,
FANhyb_rscf00000447.1.g00007.1, FANhyb_rscf00000451.1.g00002.1, FANhyb_rscf00000454.1.g00011.1, FANhyb_rscf00000464.1.g00010.1, FANhyb_rscf00000464.1.g00011.1, FANhyb_rscf00000485.1.g00006.1, FANhyb_rscf00000504.1.g00005.1, FANhyb_rscf00000504.1.g00006.1, FANhyb_rscf00000507.1.g00004.1, FANhyb_rscf00000512.1.g00006.1, FANhyb_rscf00000539.1.g00001.1, FANhyb_rscf00000560.1.g00005.1, FANhyb_rscf00000570.1.g00004.1, FANhyb_rscf00000576.1.g00003.1, FANhyb_rscf00000579.1.g00004.1, FANhyb_rscf00000597.1.g00007.1, FANhyb_rscf00000611.1.g00008.1, FANhyb_rscf00000625.1.g00003.1, FANhyb_rscf00000639.1.g00002.1, FANhyb_rscf00000643.1.g00001.1, FANhyb_rscf00000660.1.g00008.1, FANhyb_rscf00000662.1.g00006.1, FANhyb_rscf00000662.1.g00007.1, FANhyb_rscf00000662.1.g00008.1, FANhyb_rscf00000676.1.g00003.1,
FANhyb_rscf00000676.1.g00007.1, FANhyb_rscf00000688.1.g00011.1, FANhyb_rscf00000691.1.g00003.1, FANhyb_rscf00000753.1.g00006.1, FANhyb_rscf00000760.1.g00004.1, FANhyb_rscf00000762.1.g00003.1, FANhyb_rscf00000829.1.g00001.1, FANhyb_rscf00000830.1.g00002.1, FANhyb_rscf00000852.1.g00004.1, FANhyb_rscf00000864.1.g00006.1, FANhyb_rscf00000867.1.g00002.1, FANhyb_rscf00000874.1.g00003.1, FANhyb_rscf00000875.1.g00001.1, FANhyb_rscf00000879.1.g00003.1, FANhyb_rscf00000880.1.g00001.1, FANhyb_rscf00000881.1.g00006.1, FANhyb_rscf00000890.1.g00004.1, FANhyb_rscf00000899.1.g00002.1, FANhyb_rscf00000911.1.g00002.1, FANhyb_rscf00000924.1.g00001.1, FANhyb_rscf00000941.1.g00002.1, FANhyb_rscf00000941.1.g00004.1, FANhyb_rscf00000942.1.g00002.1, FANhyb_rscf00000951.1.g00001.1, FANhyb_rscf00000956.1.g00005.1,
FANhyb_rscf00000978.1.g00003.1, FANhyb_rscf00000978.1.g00004.1, FANhyb_rscf00001012.1.g00003.1, FANhyb_rscf00001024.1.g00003.1, FANhyb_rscf00001034.1.g00004.1, FANhyb_rscf00001060.1.g00002.1, FANhyb_rscf00001082.1.g00002.1, FANhyb_rscf00001105.1.g00001.1, FANhyb_rscf00001109.1.g00006.1, FANhyb_rscf00001111.1.g00001.1, FANhyb_rscf00001111.1.g00002.1, FANhyb_rscf00001121.1.g00002.1, FANhyb_rscf00001188.1.g00001.1, FANhyb_rscf00001192.1.g00001.1, FANhyb_rscf00001200.1.g00004.1, FANhyb_rscf00001203.1.g00002.1, FANhyb_rscf00001207.1.g00003.1, FANhyb_rscf00001255.1.g00004.1, FANhyb_rscf00001258.1.g00001.1, FANhyb_rscf00001306.1.g00001.1, FANhyb_rscf00001353.1.g00002.1, FANhyb_rscf00001371.1.g00002.1, FANhyb_rscf00001416.1.g00002.1, FANhyb_rscf00001418.1.g00004.1, FANhyb_rscf00001453.1.g00001.1,
FANhyb_rscf00001469.1.g00002.1, FANhyb_rscf00001476.1.g00002.1, FANhyb_rscf00001583.1.g00004.1, FANhyb_rscf00001588.1.g00003.1, FANhyb_rscf00001734.1.g00002.1, FANhyb_rscf00001738.1.g00002.1, FANhyb_rscf00001782.1.g00001.1, FANhyb_rscf00001783.1.g00001.1, FANhyb_rscf00001785.1.g00002.1, FANhyb_rscf00001791.1.g00001.1, FANhyb_rscf00001798.1.g00003.1, FANhyb_rscf00001825.1.g00001.1, FANhyb_rscf00001845.1.g00001.1, FANhyb_rscf00001983.1.g00001.1, FANhyb_rscf00002000.1.g00001.1, FANhyb_rscf00002037.1.g00001.1, FANhyb_rscf00002144.1.g00002.1, FANhyb_rscf00002157.1.g00002.1, FANhyb_rscf00002168.1.g00002.1, FANhyb_rscf00002205.1.g00001.1, FANhyb_rscf00002286.1.g00002.1, FANhyb_rscf00002359.1.g00002.1, FANhyb_rscf00002442.1.g00002.1, FANhyb_rscf00002485.1.g00001.1, FANhyb_rscf00002575.1.g00001.1,
FANhyb_rscf00002599.1.g00001.1, FANhyb_rscf00002614.1.g00002.1, FANhyb_rscf00002651.1.g00001.1, FANhyb_rscf00002722.1.g00002.1, FANhyb_rscf00002760.1.g00001.1, FANhyb_rscf00002778.1.g00002.1, FANhyb_rscf00002886.1.g00001.1, FANhyb_rscf00002887.1.g00001.1, FANhyb_rscf00002899.1.g00001.1, FANhyb_rscf00002899.1.g00002.1, FANhyb_rscf00002967.1.g00001.1, FANhyb_rscf00003034.1.g00001.1, FANhyb_rscf00003054.1.g00002.1, FANhyb_rscf00003137.1.g00001.1, FANhyb_rscf00003274.1.g00001.1, FANhyb_rscf00003429.1.g00001.1, FANhyb_rscf00003494.1.g00001.1, FANhyb_rscf00003554.1.g00001.1, FANhyb_rscf00003574.1.g00001.1, FANhyb_rscf00003654.1.g00001.1, FANhyb_rscf00003688.1.g00001.1, FANhyb_rscf00003720.1.g00001.1, FANhyb_rscf00003947.1.g00001.1, FANhyb_rscf00004004.1.g00001.1, FANhyb_rscf00004107.1.g00001.1,
FANhyb_rscf00004123.1.g00001.1, FANhyb_rscf00004204.1.g00001.1, FANhyb_rscf00004226.1.g00001.1, FANhyb_rscf00004230.1.g00001.1, FANhyb_rscf00004341.1.g00001.1, FANhyb_rscf00004487.1.g00001.1, FANhyb_rscf00004550.1.g00002.1, FANhyb_rscf00004818.1.g00001.1, FANhyb_rscf00004822.1.g00001.1, FANhyb_rscf00004840.1.g00001.1, FANhyb_rscf00004856.1.g00001.1, FANhyb_rscf00005165.1.g00002.1, FANhyb_rscf00005249.1.g00001.1, FANhyb_rscf00005318.1.g00001.1, FANhyb_rscf00005422.1.g00001.1, FANhyb_rscf00005454.1.g00002.1, FANhyb_rscf00005594.1.g00002.1, FANhyb_rscf00005711.1.g00001.1, FANhyb_rscf00005738.1.g00001.1, FANhyb_rscf00005747.1.g00001.1, FANhyb_rscf00006353.1.g00001.1, FANhyb_rscf00006475.1.g00001.1, FANhyb_rscf00006479.1.g00001.1, FANhyb_rscf00006567.1.g00001.1, FANhyb_rscf00006977.1.g00001.1,
FANhyb_rscf00007004.1.g00001.1, FANhyb_rscf00007222.1.g00001.1, FANhyb_rscf00007450.1.g00001.1, FANhyb_rscf00007477.1.g00001.1
